Protein translocation > chloroplast > outer envelope TOC translocation system > regulatory kinase (KOG1)
Oryza sativa ssp. japonica, MapMan bin assignment (PLAZA 5.0)

Identifier: 23.1.2.6
Parent bin: Protein translocation > chloroplast > outer envelope TOC translocation system

Genes assigned to this bin (1):
- LOC4341621 (protein KINASE OF THE OUTER CHLOROPLAST MEMBRANE 1)
